Organism: Rattus rattus
Source: Rat Genome Database Pathway Ontology annotations
Evidence codes: ISO sequence orthology

Genes annotated directly (6):
- Taldo1 (transaldolase 1): ISO from SMPDB; ISO PMID:2843500
- Tkt (transketolase): ISO from SMPDB; ISO PMID:2843500
- Pgd (phosphogluconate dehydrogenase): ISO from SMPDB; ISO PMID:2843500
- G6pd (glucose-6-phosphate dehydrogenase): ISO from SMPDB; ISO PMID:2843500
- Rpia (ribose 5-phosphate isomerase A): ISO from SMPDB; ISO PMID:2843500
- Rpe (ribulose-5-phosphate-3-epimerase): ISO from SMPDB; ISO PMID:2843500

Genes annotated directly: ISO from SMPDB (9):
Fbp1 Prps1l1 Gpi Pfkl Pgm1 Pgls LOC116891505 Dera Rbks

Pathway: pentose phosphate pathway
Those metabolic reactions involved in the generation of reducing equivalents and five carbon (pentose) sugars. The oxidative phase is irreversible; the non-oxidative is reversible.
Identifier: PW:0000045
Parent terms: is a glucose metabolic pathway
Child terms with annotated genes: pentose phosphate pathway - oxidative phase (3); pentose phosphate pathway - non-oxidative phase (4)
